Organism: Nakaseomyces glabratus CBS 138. Proteins placed by automatic annotation (unreviewed entries).

Member: glutamate synthase (NADH) (EC 1.4.1.14). Genes: GLT1 (CAGL0L01089g, Q6FLS3)
  2 L-glutamate + NAD(+) = L-glutamine + 2-oxoglutarate + NADH + H(+) [RHEA:13753]

Pathway: nitrogen metabolism (energy metabolism) in Nakaseomyces glabratus CBS 138.
